Clusters of the STRING functional association network
Organism: Saccharolobus solfataricus P2

Six-bladed beta-propeller, TolB-like, and Isochorismatase-like: entB-like1, SSO_RS13110, SSO_RS14270, SSO_RS14755, SSO_RS15190
Mixed, incl. Aminotransferase, and Taurine and hypotaurine metabolism: SSO_RS00455, SSO_RS00460, SSO_RS00475, SSO_RS00485, SSO_RS00500, aspB-1, ocd-like1, SSO10975, hje, aspB-3, pepQ-like1, SSO_RS08760, SSO_RS09220, agxT, pcm, SSO_RS12620, adh-11, SSO_RS13165, amaB, SSO_RS13175, SSO_RS13180, SSO_RS14905, gabT-2, SSO_RS15585, SSO_RS15685, ocd-like2, aspB-4
Mixed, incl. Taurine and hypotaurine metabolism, and Aminotransferase: aspB-1, ocd-like1, SSO10975, hje, aspB-3, pepQ-like1, SSO_RS08760, SSO_RS09220, adh-11, SSO_RS13165, amaB, SSO_RS13175, SSO_RS13180, SSO_RS14905, gabT-2, SSO_RS15585, SSO_RS15685, ocd-like2, aspB-4
Aminotransferase, class I/classII, and Alanine metabolic process: aspB-1, ocd-like1, hje, aspB-3, SSO_RS14905, SSO_RS15685, ocd-like2, aspB-4
Mixed, incl. Aminotransferase class-III, and Glutathione metabolism: adh-11, SSO_RS13165, amaB, SSO_RS13175, gabT-2, SSO_RS15585
Mixed, incl. Alpha/beta hydrolase family, and Phosphoglycolate phosphatase: SSO_RS00455, SSO_RS00460, SSO_RS00475, SSO_RS00485, SSO_RS00500, agxT, pcm, SSO_RS12620
Mixed, incl. Cell division, and XMP salvage: SSO_RS00870, cdvB1/B2, SSO_RS03125, cdvB3, SSO_RS03135, SSO_RS03140, cdvC, cdvB, cdvA, SSO_RS11755, SSO_RS11760, SSO_RS11765, gpT-2, SSO_RS13120, SSO_RS13125, SSO_RS13755, SSO_RS04550
Cell cycle, and ATPase, AAA-type, conserved site: SSO_RS00870, cdvB1/B2, cdvC, cdvB, cdvA, SSO_RS13755, SSO_RS04550
Mixed, incl. XMP salvage, and Amine oxidase: SSO_RS11755, SSO_RS11760, SSO_RS11765, gpT-2, SSO_RS13120, SSO_RS13125
Large ribosomal subunit rRNA binding, and Ribosomal protein L23/L15e core domain superfamily: rpl18E, rps10AB, rplp0, rps24E, rpl14AB, rpl15E, rpl29AB, rpl44E
Mixed, incl. Phosphate ion transport, and Anion homeostasis: SSO_RS01385, SSO_RS01765, SSO_RS02185, endA, SSO_RS02195, SSO_RS02200, SSO_RS02205, glyS, SSO_RS02280, cbp1, SSO_RS02285, SSO_RS02290, pstB, pstS, pstC, pstA, thrC-1, SSO_RS02460, SSO_RS02470, SSO_RS02475, SSO_RS04605, SSO_RS08995, SSO_RS09000, SSO_RS11925, SSO_RS11930, SSO_RS11935, SSO_RS11940, SSO_RS12715, SSO_RS12720, SSO_RS13525, SSO_RS13530
Mixed, incl. Phosphate ion transport, and Anion homeostasis: SSO_RS01765, SSO_RS02195, SSO_RS02280, cbp1, SSO_RS02285, SSO_RS02290, pstB, pstS, pstC, pstA, thrC-1, SSO_RS02460, SSO_RS02470, SSO_RS02475, SSO_RS04605, SSO_RS08995, SSO_RS09000, SSO_RS11925, SSO_RS11930, SSO_RS11935, SSO_RS11940, SSO_RS12715, SSO_RS12720, SSO_RS13525, SSO_RS13530
Mixed, incl. Phosphate ion transport, and Anion homeostasis: SSO_RS01765, SSO_RS02195, pstB, pstS, pstC, pstA, thrC-1, SSO_RS02460, SSO_RS02470, SSO_RS02475, SSO_RS04605, SSO_RS11940, SSO_RS12715, SSO_RS12720, SSO_RS13525, SSO_RS13530
Phosphate ion transport, and Anion homeostasis: SSO_RS01765, SSO_RS02195, pstB, pstS, pstC, pstA, SSO_RS04605, SSO_RS11940, SSO_RS12715, SSO_RS12720
Phosphate ion transport: SSO_RS01765, pstB, pstS, pstC, pstA
Mixed, incl. UPF0759 superfamily, and Cyclo-ligase activity: SSO_RS02280, cbp1, SSO_RS02285, SSO_RS02290, SSO_RS08995, SSO_RS09000
Mixed, incl. tRNA-intron endonuclease activity, and Anticodon-binding: SSO_RS01385, SSO_RS02185, endA, SSO_RS02200, SSO_RS02205, glyS
Mostly uncharacterized, incl. HIT-like domain, and CoA hydrolase activity: SSO_RS05335, SSO_RS05340, SSO_RS05345, SSO_RS14390, SSO_RS06130, SSO_RS10525, SSO_RS10530, SSO_RS10535, SSO_RS10545, SSO_RS10550, SSO_RS10555, SSO_RS10560, SSO_RS10815, SSO_RS14395
Mixed, incl. HIT-like domain, and Chlorocyclohexane and chlorobenzene degradation: SSO_RS10525, SSO_RS10530, SSO_RS10535, SSO_RS10545, SSO_RS10550
Mixed, incl. CoA hydrolase activity, and Cation/H+ exchanger: SSO_RS05335, SSO_RS05340, SSO_RS05345, SSO_RS14390, SSO_RS06130, SSO_RS14395
Mixed, incl. Cation transmembrane transport, and CBS domain: SSO_RS00105, SSO_RS00145, SSO_RS00525, SSO_RS00530, SSO_RS00535, SSO_RS02645, SSO_RS02660, SSO_RS03335, SSO_RS03340, SSO_RS03350, SSO_RS03355, SSO_RS04595, SSO_RS04600, SufC, SufB, SSO_RS04620, hoxN, SSO_RS14065, SSO_RS08740, SSO_RS08980, SSO_RS10110, SSO_RS10115, SSO_RS10120, dps, arf, SSO_RS10305, SSO_RS10315, SSO_RS10320, SSO_RS10325, SSO_RS10330, nifS, SSO_RS10885, czcD, SSO_RS11085, SSO_RS12465, SSO_RS12470, pacS, SSO_RS12865, merR, merA, SSO_RS13045, SSO_RS13050, SSO_RS13475, CadA, SSO_RS14060, SSO_RS14895, SSO_RS15290, SSO_RS15295, wrbA, SSO_RS15525, SSO_RS15530
Mixed, incl. Cation transmembrane transport, and SUF system FeS cluster assembly, SufBD: SSO_RS04595, SSO_RS04600, SufC, SufB, SSO_RS04620, hoxN, SSO_RS14065, SSO_RS08740, SSO_RS10110, SSO_RS10115, SSO_RS10120, dps, arf, nifS, SSO_RS10885, czcD, SSO_RS11085, SSO_RS12465, SSO_RS12470, pacS, SSO_RS12865, merR, merA, SSO_RS13045, SSO_RS13050, CadA, SSO_RS14060, SSO_RS14895, SSO_RS15290, SSO_RS15295, wrbA
Mixed, incl. Metal ion transmembrane transporter activity, and Cation efflux family: SSO_RS04595, SSO_RS04600, SufC, SufB, SSO_RS04620, SSO_RS10110, SSO_RS10115, SSO_RS10120, dps, arf, nifS, SSO_RS10885, czcD, SSO_RS11085, SSO_RS12465, SSO_RS12470, SSO_RS14895
Mixed, incl. Metal ion transmembrane transporter activity, and Cation efflux family: SSO_RS10110, SSO_RS10115, SSO_RS10120, dps, arf, SSO_RS10885, czcD, SSO_RS11085, SSO_RS12465, SSO_RS12470, SSO_RS14895
Mixed, incl. NRAMP family, and Rieske-like [2Fe-2S] domain: SSO_RS10110, SSO_RS10115, SSO_RS10120, dps, arf
Mixed, incl. SUF system FeS cluster assembly, SufBD, and CS domain: SSO_RS04595, SSO_RS04600, SufC, SufB, SSO_RS04620, nifS
Mixed, incl. Heavy-metal-associated domain, and Ubiquinone and other terpenoid-quinone biosynthesis: hoxN, SSO_RS14065, SSO_RS08740, pacS, SSO_RS12865, merR, merA, SSO_RS13045, SSO_RS13050, CadA, SSO_RS14060, SSO_RS15290, SSO_RS15295, wrbA
Heavy-metal-associated domain, and TRASH domain: SSO_RS14065, pacS, SSO_RS12865, CadA, SSO_RS14060
Ubiquinone and other terpenoid-quinone biosynthesis, and Transition metal ion transmembrane transporter activity: hoxN, SSO_RS08740, SSO_RS15290, SSO_RS15295, wrbA
Mixed, incl. Zinc-binding ribosomal protein, and Cytosolic small ribosomal subunit: rpl30E, rps25E, rps5AB, rps4E, rpl13E, rpl40E, rps17E, rplX, rpl37AE
Mixed, incl. UspA, and CBS domain: SSO_RS00105, SSO_RS00145, SSO_RS00525, SSO_RS00530, SSO_RS00535, SSO_RS02645, SSO_RS02660, SSO_RS03335, SSO_RS03340, SSO_RS03350, SSO_RS03355, SSO_RS08980, SSO_RS10305, SSO_RS10315, SSO_RS10320, SSO_RS10325, SSO_RS10330, SSO_RS13475, SSO_RS15525, SSO_RS15530
Mixed, incl. UspA, and CBS domain: SSO_RS00145, SSO_RS00525, SSO_RS00530, SSO_RS00535, SSO_RS02645, SSO_RS02660, SSO_RS08980, SSO_RS10305, SSO_RS13475, SSO_RS15525, SSO_RS15530
UspA, and Sodium/solute symporter: SSO_RS00145, SSO_RS00535, SSO_RS08980, SSO_RS10305, SSO_RS13475
Mixed, incl. HTH ArsR-type DNA-binding domain, and Transition metal ion transport: SSO_RS00105, SSO_RS10315, SSO_RS10320, SSO_RS10325, SSO_RS10330
Mixed, incl. PmbA/TldA metallopeptidase domain 1, and DNA-binding: SSO_RS00055, tes, SSO_RS01255, topR-1, SSO_RS02105, SSO_RS02380, SSO_RS02385, SSO_RS02390, SSO_RS03295, SSO_RS03300, tldD, tldE, amzA, SSO_RS03935, SSO_RS04640, SSO_RS04775, SSO_RS04785, albA1, topR-2, SSO_RS10865, SSO_RS11080, ssh7A, SSO_RS05670, SSO_RS05675, SSO_RS05680, SSO_RS15725, SSO_RS07185, SSO_RS08965, SSO_RS10095, SSO_RS10100, SSO_RS10105, SSO_RS10860, SSO_RS11075, SSO_RS11900, SSO_RS11905, nfi, entB-like2, SSO_RS11920, dcD-2, SSO_RS14340, SSO_RS15500, SSO_RS15505, SSO_RS15510, SSO_RS15720, SSO_RS03940, albA2, creN7
Mixed, incl. DNA-binding, and KaiC domain: SSO_RS00055, SSO_RS01255, topR-1, SSO_RS02105, SSO_RS02380, SSO_RS02385, SSO_RS02390, amzA, SSO_RS04775, SSO_RS04785, albA1, topR-2, SSO_RS10865, ssh7A, SSO_RS15725, SSO_RS07185, SSO_RS08965, SSO_RS10860, SSO_RS11900, SSO_RS11905, nfi, entB-like2, SSO_RS11920, dcD-2, SSO_RS14340, SSO_RS15500, SSO_RS15505, SSO_RS15510, SSO_RS15720, albA2, creN7
Mixed, incl. Double-stranded DNA binding, and KaiC domain: topR-1, SSO_RS02105, amzA, SSO_RS04775, SSO_RS04785, albA1, topR-2, ssh7A, SSO_RS07185, SSO_RS08965, SSO_RS11900, SSO_RS11905, nfi, entB-like2, SSO_RS11920, dcD-2, SSO_RS14340, albA2, creN7
Mixed, incl. Double-stranded DNA binding, and Reverse gyrase: topR-1, SSO_RS02105, amzA, SSO_RS04775, SSO_RS04785, albA1, topR-2, ssh7A, SSO_RS07185, SSO_RS08965, dcD-2, SSO_RS14340, albA2, creN7
Mixed, incl. Alba, and Methylation: SSO_RS04775, SSO_RS04785, albA1, topR-2, ssh7A, SSO_RS08965, albA2, creN7
Mixed, incl. dUTPase, and Reverse gyrase: topR-1, SSO_RS02105, amzA, SSO_RS07185, dcD-2, SSO_RS14340
